MapMan bin: Phytohormone action > signalling peptides > NCRP (non-cysteine-rich-peptide) category > PNP-peptide activity > PNP peptide receptor (PNP-R)
Species: Acer truncatum
Database: MapMan bin assignment (PLAZA 5.0)
Identifier: 11.10.1.12.2
Parent bin: Phytohormone action > signalling peptides > NCRP (non-cysteine-rich-peptide) category > PNP-peptide activity

Genes assigned to this bin (2):
- Atru.chr1.269
- Atru.chr11.62
